Pathway: Glycosphingolipid biosynthesis - globo and isoglobo series - Tripterygium wilfordii (thunder duke vine)
KEGG pathway twl00603
Organism: Tripterygium wilfordii (thunder duke vine) (Eukaryotes > Plants > Eudicots > Bittersweet family)
Projected from a reference pathway through KEGG orthologs, so not all of it need apply to this organism.
Class: Metabolism > Glycan biosynthesis and metabolism

Reactions
* Lactosylceramide => Globotriaosylceramide. UDP-D-galactose + Lactosylceramide <=> UDP + Globotriaosylceramide (R05960, EC 2.4.1.228). Catalysed by lactosylceramide 4-alpha-galactosyltransferase: 119988360.
* Globotriaosylceramide => Lactosylceramide. H2O + Globotriaosylceramide <=> D-Galactose + Lactosylceramide (R05961, EC 3.2.1.22). Catalysed by alpha-galactosidase: 119985404, 120012523.
* Globoside => Globotriaosylceramide. H2O + Globoside <=> N-Acetyl-D-galactosamine + Globotriaosylceramide (R05963, EC 3.2.1.52). Catalysed by hexosaminidase: 119981008, 120007841, 120012168, 120013634, 120014388.
* Globoside => IV4-alpha-Gal-Gb4Cer. UDP-D-galactose + Globoside <=> UDP + IV4-alpha-Gal-Gb4Cer (R11376, EC 2.4.1.228). Catalysed by lactosylceramide 4-alpha-galactosyltransferase: 119988360.
* NORint => NOR2 antigen. UDP-D-galactose + NORint <=> UDP + NOR2 antigen (R11377, EC 2.4.1.228). Catalysed by lactosylceramide 4-alpha-galactosyltransferase: 119988360.
